Organism: Bifidobacterium subtile. Proteins placed by automatic annotation (unreviewed entries).

Member: thymidylate synthase (EC 2.1.1.45). Genes: thyA (BISU_1625, A0A087E3S5)
  dUMP + (6R)-5,10-methylene-5,6,7,8-tetrahydrofolate = 7,8-dihydrofolate + dTMP [RHEA:12104]

Pathway: dTTP biosynthesis (pyrimidine metabolism) in Bifidobacterium subtile.
